Biotin biosynthesis in Kitasatospora atroaurantiaca

Class: Cofactor biosynthesis. Proteins placed by automatic annotation (unreviewed entries).

Sub-pathway: 7,8-diaminononanoate from 8-amino-7-oxononanoate (SAM route)
Step 1 of 1: adenosylmethionine--8-amino-7-oxononanoate transaminase (EC 2.6.1.62). Genes: bioA (FB465_6599, A0A561F0N3)
  (8S)-8-amino-7-oxononanoate + S-adenosyl-L-methionine = S-adenosyl-4-methylsulfanyl-2-oxobutanoate + (7R,8S)-7,8-diammoniononanoate [RHEA:16861]

Sub-pathway: biotin from 7,8-diaminononanoate
Step 1 of 2: dethiobiotin synthase (EC 6.3.3.3). Genes: bioD (FB465_6598, A0A561F0M5)
  (7R,8S)-7,8-diammoniononanoate + CO2 + ATP = (4R,5S)-dethiobiotin + ADP + phosphate + 3 H(+) [RHEA:15805]
Step 2 of 2: biotin synthase (EC 2.8.1.6). Genes: bioB (FB465_6600, A0A561F0M9)
  (4R,5S)-dethiobiotin + (sulfur carrier)-SH + 2 reduced [2Fe-2S]-[ferredoxin] + 2 S-adenosyl-L-methionine = (sulfur carrier)-H + biotin + 2 5'-deoxyadenosine + 2 L-methionine + 2 oxidized [2Fe-2S]-[ferredoxin] [RHEA:22060]
